Organism: Chara braunii
Source: MapMan bin assignment (PLAZA 5.0)

Genes assigned to this bin (1):
- CBR_g38384

MapMan bin: Vesicle trafficking > post-Golgi trafficking > vesicle tethering > RAB-GTPase activities > H-class RAB GTPase
Identifier: 22.3.4.1.8
Parent bin: Vesicle trafficking > post-Golgi trafficking > vesicle tethering > RAB-GTPase activities
